One subsystem of 110505.10 (emmamglass/ProbioticsAndWomensHealth), a genome-scale metabolic model of Mycobacterium heckeshornense: 14 reactions and 37 genes.
The model file names no subsystems; reactions are grouped by the subsystem or pathway that their identifiers have in BiGG, VMH, KEGG or MetaCyc, so a group may be only a fragment of its pathway.
Identifiers like mxe:MYXE_37550 are KEGG genes, often of other species, which seem to stand in for this genome's matching genes.

1. Imidazole acetaldehyde:NAD+ oxidoreductase, EC 1.2.1.3
   Imidazole acetaldehyde + H2O + NAD ⇌ 4-Imidazoleacetate + NADH + 2 H+  (cytosol)
   Genes: mxe:MYXE_37550 or mthn:4412656_03233 or mxe:MYXE_47590 or mnv:MNVI_29360 or mxe:MYXE_46410 or myv:G155_01255 or mxe:MYXE_11100 or mxe:MYXE_48100 or bxe:Bxe_A0172 or mdu:MDUV_19190 or mxe:MYXE_17470 or pecq:AD017_11970 or mxe:MYXE_09000 or mxe:MYXE_08380 or mdu:MDUV_09510 or mthn:4412656_01271 or mxe:MYXE_06920

2. N-Methylhistamine:Oxygen Oxidoreductase (Deaminating) (Copper-Containing), EC 1.4.3.4
   3-Methylhistamine + H2O + O2 → Methylimidazoleacetaldehyde + NH3 + H2O2  (cytosol)
   Genes: mnv:MNVI_29050 or nod:FOH10_20470

3. Phosphoribosyladenosine Triphosphate:Pyrophosphate Phosphoribosyltransferase, EC 2.4.2.17
   ATP + PRPP → PPi + H+ + Phosphoribosyl-ATP  (cytosol)
   Genes: mxe:MYXE_23150

4. Phosphoribosyl-Atp Pyrophosphatase, EC 3.6.1.31
   Phosphoribosyl-ATP + H2O → PPi + 2 H+ + Phosphoribosyl-AMP  (cytosol)
   Genes: mxe:MYXE_23140

5. 1-(5-phospho-D-ribosyl)-AMP 1,6-hydrolase, EC 3.5.4.19
   Phosphoribosyl-AMP + H2O ⇌ phosphoribosylformiminoaicar-phosphate  (cytosol)
   Genes: mxe:MYXE_27620

6. 1-(5-Phosphoribosyl)-5-[(5-Phosphoribosylamino)Methylideneamino]Imidazole-4-Carboxamide Ketol-Isomerase, EC 5.3.1.16
   phosphoribosylformiminoaicar-phosphate ⇌ phosphoribulosylformimino-AICAR-phosphate  (cytosol)
   Genes: dau:Daud_1623

7. GLUTAMIDOTRANS-RXN, EC 2.4.2.-, 4.1.3.-, 4.3.2.10
   L-Glutamine + phosphoribulosylformimino-AICAR-phosphate → D-erythro-imidazol-glycerol-phosphate + L-Glutamate + H+ + AICAR  (cytosol)
   Genes: mxe:MYXE_27660 or mxe:MYXE_27630

8. 5-Amino-2-oxopentanoate:2-oxoglutarate aminotransferase, EC 2.6.1.9
   imidazole acetol-phosphate + L-Glutamate ⇌ L-histidinol-phosphate + 2-Oxoglutarate  (cytosol)
   Genes: mnv:MNVI_44980 or mnv:MNVI_25940 or mxe:MYXE_27680 or mxe:MYXE_02810

9. HISTIDPHOS-RXN, EC 3.1.3.15
   H2O + L-histidinol-phosphate → Phosphate + L-Histidinol  (cytosol)
   Genes: mxe:MYXE_35330 or pary:A4V02_02875

10. Histidinol dehydrogenase, EC 1.1.1.23
   L-Histidinol + NAD ⇌ NADH + H+ + L-Histidinal  (cytosol)
   Genes: mxe:MYXE_27690

11. Histidinal dehydrogenase, EC 1.1.1.23
   L-Histidinal + H2O + NAD ⇌ NADH + 2 H+ + L-Histidine  (cytosol)
   Genes: mxe:MYXE_27690

12. S-adenosyl-L-methionine:L-histidine Nalpha-methyltransferase, EC 2.1.1.44
   L-Histidine + 3 S-Adenosyl-L-methionine ⇌ Hercynine + 3 S-Adenosyl-homocysteine + 3 H+  (cytosol)
   Genes: mxe:MYXE_03650 or scl:sce7073 or alo:CRK56189

13. D-erythro-1-(Imidazol-4-yl)glycerol 3-phosphate hydro-lyase, EC 4.2.1.19
   D-erythro-imidazol-glycerol-phosphate → H2O + imidazole acetol-phosphate  (cytosol)
   Genes: mxe:MYXE_27670

14. 4-imidazolone-5-propanoate amidohydrolase, EC 3.5.2.7
   4-Imidazolone-5-propanoate + H2O → N-Formimino-L-glutamate  (cytosol)
   Genes: dfc:DFI_08940

Subsystem: Histidine metabolism